Organism: Thermomonas fusca. Proteins placed by automatic annotation (unreviewed entries).

Sub-pathway: protoheme from protoporphyrin-IX
Step 1 of 1: protoporphyrin ferrochelatase (EC 4.98.1.1); coproporphyrin ferrochelatase (EC 4.99.1.9). Genes: hemH (E5S66_01675, A0A5R9PGW1)
  heme b + 2 H(+) = protoporphyrin IX + Fe(2+) [RHEA:22584]
  Fe-coproporphyrin III + 2 H(+) = coproporphyrin III + Fe(2+) [RHEA:49572]

Not placed at a step:
Other members. Genes: E5S66_00415 (A0A5R9PGE3)

Pathway: protoheme biosynthesis (porphyrin-containing compound metabolism) in Thermomonas fusca.
